beta-Alanine metabolism - Shewanella dokdonensis
KEGG pathway sdk00410
Organism: Shewanella dokdonensis (Prokaryotes > Bacteria > other Gammaproteobacteria > Shewanella)
The steps and any description are KEGG's general ones. This genome's genes are matched to them by orthology.
Class: Metabolism > Metabolism of other amino acids

Reactions:
  Propenoyl-CoA <=> 3-Hydroxypropionyl-CoA. 3-Hydroxypropionyl-CoA <=> Propenoyl-CoA + H2O (R03045, EC 4.2.1.17). Catalysed by 3-hydroxyacyl-CoA dehydrogenase / enoyl-CoA hydratase / 3-hydroxybutyryl-CoA epimerase / enoyl-CoA isomerase: fadB (KHX94_08585).
  3-Oxopropanoate => Acetyl-CoA. 3-Oxopropanoate + CoA + NAD+ <=> Acetyl-CoA + CO2 + NADH + H+ (R00705, EC 1.2.1.18, 1.2.1.27). Catalysed by malonate-semialdehyde dehydrogenase (acetylating) / methylmalonate-semialdehyde dehydrogenase: KHX94_16465.
  3-Oxopropanoate => Acetyl-CoA. 3-Oxopropanoate + CoA + NADP+ <=> Acetyl-CoA + CO2 + NADPH + H+ (R00706, EC 1.2.1.18). Catalysed by malonate-semialdehyde dehydrogenase (acetylating) / methylmalonate-semialdehyde dehydrogenase: KHX94_16465.
  beta-Alanine => Pantothenate. ATP + (R)-Pantoate + beta-Alanine <=> AMP + Diphosphate + Pantothenate (R02473, EC 6.3.2.1). Catalysed by pantoate--beta-alanine ligase: panC (KHX94_05050).
